Acetyl-CoA biosynthesis in Lactobacillus hominis DSM 23910 = CRBIP 24.179

Class: Metabolic intermediate biosynthesis. Proteins placed by automatic annotation (unreviewed entries).

Sub-pathway: acetyl-CoA from acetate
Step 1 of 2: acetate kinase (EC 2.7.2.1). Genes: ackA (BN55_08470, I7IW96)
  acetate + ATP = acetyl phosphate + ADP [RHEA:11352]
